Regulon: Traes_2AL_E5A9615E2 targets (part 5 of 14)
Species: Triticum aestivum
Database: PlantRegMap

Genes with the motif in their promoter, continued:
Traes_6DS_883C011AD, Traes_3AS_1D2F4779C, Traes_4AS_A3AFAC88C, Traes_5BL_3ACB1AF68, Traes_1AL_B649BCDF6, TRAES3BF053100020CFD_g, Traes_2DL_A90DB533D, TRAES3BF075300020CFD_g, EPlTAEG00000001007, Traes_3DS_EF958F055, Traes_3AL_03EED6709, Traes_4BS_2966F5332, Traes_2BL_16E291BC4, TRAES3BF173100020CFD_g, TRAES3BF022400050CFD_g, Traes_4BL_5091DE58E, Traes_4AL_9726307FF, Traes_5DL_FF744281F, Traes_2AS_D2DB0E357, Traes_6BL_10D4D2F55, Traes_5DS_AB285A6A9, Traes_1DL_24F5D5926, TRAES3BF060400070CFD_g, Traes_1BL_0861B4F36, TRAES3BF181800020CFD_g,
Traes_6DS_BBED0F4A4, Traes_4DS_FBE061CDD, Traes_7AL_10CDA1C0B, Traes_7DS_3D49B9F9B, Traes_5BS_0004BE231, Traes_2AL_D2861ED1F, Traes_6DL_9FA2A65AB, Traes_3AS_4962951DA, Traes_1AS_8EBE61184, Traes_2DL_25423D70F, Traes_4BL_673C68118, Traes_7BL_59E4C08CD, Traes_6DL_A81DB821C, Traes_2DS_0C506F769, Traes_1BL_3CADBB1AE, Traes_6DS_43372C0A6, Traes_2DS_3B4535629, TRAES3BF040500070CFD_g, Traes_7BL_4955BA7E7, Traes_6BL_5846149CE, Traes_4BL_5E09B89F5, Traes_2AL_1A87EF497, Traes_5BL_642EB7042, Traes_1BS_2F6DD776E, Traes_6AL_EDE705DBA,
TRAES3BF012100020CFD_g, Traes_4BL_C12865A91, Traes_6AL_72131B201, Traes_4BS_D2F0025CE, Traes_2DS_61CF31341, TRAES3BF276100050CFD_g, Traes_7DS_568F4BB84, TRAES3BF078000120CFD_g, Traes_7AL_C5650E573, TRAES3BF110600030CFD_g, Traes_5BS_D87BD194D, Traes_1DS_B5F4582B9, TRAES3BF087800030CFD_g, Traes_7DS_4079CFD9B, Traes_2AL_92F9B8139, Traes_7AS_ECCE470AF, Traes_2DL_91E1DF985, Traes_4AS_4995E7289, Traes_7DL_39951A42C, Traes_6DL_A4387A27F, Traes_1DS_5C7C282F6, TRAES3BF020100010CFD_g, TRAES3BF091400270CFD_g, Traes_1BL_EC224654D, Traes_1AL_287433591,
Traes_5BL_8B97FFA65, Traes_5BL_81EDE2391, TRAES3BF142500010CFD_g, Traes_6AS_D1274A812, Traes_5BL_DE1B9668E, TRAES3BF097800010CFD_g, Traes_2AL_A2907FCEB, Traes_6AS_E06AB7E22, Traes_7AS_20F383D33, Traes_2DL_039832D76, Traes_2AS_0F1982A81, Traes_1BS_E27E48248, Traes_1BS_C33401D9E, Traes_4DL_075CEB82F, Traes_7DL_686855EB9, Traes_2BL_CABC9CB52, Traes_5BS_2C00B0492, Traes_6AS_3BCAD6634, Traes_4DL_8F8167BDE, Traes_5BL_D08E8FE65, Traes_5DS_3DD5E3FE2, Traes_6BS_804DA0429, Traes_1DS_8781D3C6C, TRAES3BF114600030CFD_g, Traes_4AL_F116A349B,
TRAES3BF065000010CFD_g, Traes_1BL_722C8BEE9, Traes_5DL_2196AFF0C, Traes_7AS_EF42EFE34, Traes_4AS_39E74A03A, Traes_5BL_91CFC2096, Traes_4AL_4DBFBAFCB, Traes_2BS_FEBB2BA1A, TRAES3BF275000010CFD_g, Traes_1AL_B5D121152, Traes_2AL_4838FE6E2, Traes_5DL_95F4C47A7, TRAES3BF051200120CFD_g, Traes_4DL_E1E6C7A2E, TRAES3BF000600040CFD_g, Traes_2BS_10BA374E6, TRAES3BF015500060CFD_g, TRAES3BF073300100CFD_g, Traes_5BL_CEA21A155, Traes_6DL_55AA44312, TRAES3BF024200010CFD_g, Traes_2BS_AAFDC6C43, TRAES3BF078400010CFD_g, Traes_4DL_26ECC8DDC, Traes_4DS_FAC8C81BF,
Traes_1DL_F9430A525, Traes_4DL_1F6170CB9, Traes_1AS_9178EFCEF, Traes_6AL_1C290263C, Traes_4BL_3874C14AB, Traes_5DL_7D3922FD1, Traes_2AS_2785FA0B3, Traes_2AS_C8BA1BE8C, Traes_4AL_A7892B623, Traes_3AS_892E3D3D2, Traes_5AS_9834DA93B, TRAES3BF060200050CFD_g, Traes_5DL_20877B6EA, Traes_3DS_3464F9D37, Traes_1AS_F8342ECFF, Traes_6DL_D77071AD3, Traes_2BS_9AC70EA61, TRAES3BF022000010CFD_g, Traes_2BS_F1BD842AB, Traes_7AL_094506A5A, Traes_2AL_0A0101B75, TRAES3BF032000080CFD_g, Traes_1DS_4CDE6F089, Traes_7AS_87D068627, Traes_2DL_6631C9584,
Traes_2BL_57A639697, Traes_6AL_23B52547C, Traes_4DL_E7BD093D1, Traes_5BL_FCAEAA434, EPlTAEG00000003705, Traes_4BS_07577A882, Traes_5DL_ACFBF1F42, Traes_4BS_8C4CE6CA0, Traes_5DL_6493620F2, Traes_6BS_8837AC45F, EPlTAEG00000005977, Traes_4DS_F0C4FFBA9, Traes_7DL_18F2A8567, TRAES3BF091900070CFD_g, Traes_2DS_A3DACD282, Traes_1AS_4D929BB61, Traes_1AL_6DCF85138, Traes_2AS_B0D5B9AC6, Traes_5AS_9FA06C85B, Traes_3B_64DB68256, TRAES3BF278300020CFD_g, TRAES3BF005200010CFD_g, Traes_1DL_5CA3F2E9A, Traes_7DS_B8D850309, Traes_6DL_534DC1B5D,
Traes_2AS_3C5CB1C2C, Traes_7DL_55ADB3528, Traes_2AS_61CA8D503, Traes_5BS_439DB52FE, Traes_4BL_0F2A1731D, Traes_1BS_59C67B526, Traes_6DL_28B69E568, Traes_7DS_AB399594E, Traes_5BL_8DAF3AD54, Traes_6AL_CACE71FF7, Traes_6BS_5EBD18D8B, Traes_6AL_8F8357672, Traes_3DL_C64C3D420, TRAES3BF001100060CFD_g, Traes_7DL_FE5FE9B5A, Traes_3B_BCED4A3A4, Traes_6AS_4BC1DE504, Traes_6DL_BE568336E, Traes_7DL_AEDF6E718, Traes_4AL_0DF1F5B781, Traes_6AL_3256D82F6, Traes_4DL_291AD27BE, Traes_7DL_98846F89F1, Traes_2AL_06E5F0938, TRAES3BF035500010CFD_g,
Traes_2DS_688B07E1E, Traes_6AL_DB580C326, Traes_4AL_3BFAF2A1E, Traes_3DL_4A2AA5B0F, Traes_6AS_A2B4E1C84, Traes_5DL_DFE049526, Traes_4BS_B2497F675, Traes_5DL_C53F6D298, Traes_6AS_8E3BD132E, Traes_4BS_D5C6F016C, Traes_1BS_493994062, TRAES3BF073700020CFD_g, Traes_2BS_6212C61DC, Traes_2AS_4C8946356, TRAES3BF067800300CFD_g, Traes_2AL_7C377C614, Traes_2DL_0C7D603C2, Traes_4AL_92A7B1118, Traes_2BL_9EEDF390E, TRAES3BF072500050CFD_g, Traes_5DS_866BAC69D, Traes_4BS_ACD70539F, Traes_5BL_775E720CC, Traes_6DL_597235554, Traes_5BS_A9B365A80,
Traes_2BL_92225594B, Traes_5DL_F6CDA1585, Traes_5DL_FA626A188, Traes_5DL_1544B365B, Traes_5DS_87E866FF9, Traes_7BL_32D057953, Traes_6DL_991931CF9, Traes_4DS_4616C686D, Traes_4BL_BA2E3A17E, Traes_2BL_5571ED7E8, Traes_6AL_69AEDA2BE, Traes_2AS_AECAEF089, TRAES3BF109700020CFD_g, Traes_1DL_83E665871, Traes_7AL_0FFE02C4C, Traes_7BL_69CD9E49D, TRAES3BF091700010CFD_g, Traes_6DL_6AA267E0C, Traes_5DL_13931F57D, Traes_7DL_F847980CE, Traes_5BL_46BDE583B, Traes_2BS_D0B71C954, Traes_4DL_06E8E6F6C, Traes_7BL_A32D1F4FF, Traes_1AL_073C8CC22,
TRAES3BF278100030CFD_g, Traes_5BL_770B4351C, Traes_7BL_68517E941, Traes_5BL_FF1CDA020, Traes_2AL_DDC5BF7F8, Traes_4AL_2BCB74D01, Traes_2BS_1C1C3CF4B, TRAES3BF151800030CFD_g, Traes_6AS_AFEEDC190, Traes_2BS_6D379DF0C, TRAES3BF050800370CFD_g, Traes_1DL_1853081BE, Traes_5BL_EA4282F09, Traes_2DS_4948CAD7A, Traes_6AS_37008F637, TRAES3BF110300150CFD_g, Traes_2AL_32CEE7016, Traes_5DL_F1679611A, Traes_4DL_613F637FE, Traes_1BS_93AC3CEE1, Traes_5BL_C1E5BBED1, Traes_2AL_EC2CE85AC, Traes_1AL_F128B50C0, Traes_2BS_29B89DAB1, Traes_2AL_6936D7DD0,
Traes_7AL_EA538BD77, TRAES3BF064800020CFD_g, Traes_1BS_B77114AA4, Traes_6DS_1965FC73E, Traes_7BS_5FED8CD061, TRAES3BF065100010CFD_g, Traes_2DL_6F0E66DF4, Traes_5DL_6B7B4772F, Traes_6DS_C1F9EAF02, TRAES3BF052200030CFD_g, Traes_5DL_2C36AA365, Traes_5DL_9BAAB05A6, Traes_2BL_72B6D504E, EPlTAEG00000000559, Traes_2DS_38022119B, TRAES3BF069100060CFD_g, TRAES3BF093200050CFD_g, Traes_7DL_BF855D6F9, Traes_5DS_723725982, Traes_6AS_DF6C22BF3, Traes_7DL_6A4E4A8F2, Traes_7BL_9A74957CA, Traes_7AS_53E1C2845, Traes_7DS_CABE66833, TRAES3BF108200050CFD_g,
Traes_3AL_00566B27E, Traes_4DS_A95A65B6B, Traes_2AL_210FE485C, Traes_6DL_917E6755E, Traes_5BL_CAC786051, Traes_6BL_A159DD578, Traes_2BL_E3309CCDA, Traes_2BS_1E887CFE5, Traes_6DL_D8FAF314B, Traes_3AS_A33AB6D7D, Traes_5BL_5082542FB, Traes_6AS_559BB058F, Traes_5BL_D8830A0DF, Traes_3AS_B162D30DE, Traes_4DL_FD6DBA41D, Traes_2BS_2CA0D331C, Traes_6AL_3A8E5DF49, Traes_6AL_18DD66CE7, Traes_4BS_180FFCDDF, EPlTAEG00000009517, TRAES3BF068600060CFD_g, Traes_1AS_6004F782E, Traes_4BS_D7FFE9283, Traes_4DL_62077A769, Traes_7BS_98E2BCE08,
Traes_2DL_E8BCE5E27, Traes_6AL_9B7298275, Traes_1BS_D9A5F7D21, Traes_2AL_5C9497802, Traes_4AL_2A2E81E05, TRAES3BF106700020CFD_g, Traes_5BL_3B3D8AFB0, Traes_4AL_BC704AB76, Traes_5AS_5A9CBBAB8, Traes_7BL_D68369B0F, Traes_5DL_195E7FFEF, TRAES3BF072400080CFD_g, Traes_4BS_B5519C4BF, TRAES3BF021600170CFD_g, Traes_4DS_D30BB1F12, Traes_1AL_3F0541805, TRAES3BF035200100CFD_g, Traes_4AL_8A0FB93C1, TRAES3BF058100180CFD_g, Traes_1BS_EA92271FC, Traes_7DS_9BF83E7CA, EPlTAEG00000009690, Traes_6DL_E3552E85E, Traes_7DS_4484E55B6, Traes_2DS_CC522136E,
Traes_7DL_101A9F756, Traes_5BL_2F346D36E, Traes_4BS_5EADF9A57, Traes_7DS_BD778D8E0, Traes_4DL_B0E273752, Traes_6AS_32A35158A, Traes_6BS_59997C24A, Traes_2AS_F56764D58, TRAES3BF007400020CFD_g, Traes_6DL_9F263A3BF, Traes_3AL_B9A32D1E8, Traes_2DS_9C0C983B2, Traes_1AS_C1C254BCE, Traes_1AS_DDCFD17E5, EPlTAEG00000002828, Traes_1BL_58379F3C5, Traes_4DL_7564D43A91, Traes_5DS_63FCA0558, Traes_5DL_1530D705E, Traes_2AL_B91DD4BF7, Traes_1DS_4DEA9079A, TRAES3BF037100020CFD_g, Traes_2DL_BB8506245, Traes_2BL_2A01A5091, Traes_4AS_063A9B72A,
Traes_2AL_C9805C935, Traes_7DS_207846323, Traes_6AS_DBB035D55, Traes_1BS_170500B8B, Traes_5BL_7035A391D, Traes_3AL_7B579CC12, Traes_3DL_54CC236B7, TRAES3BF273200010CFD_g, Traes_7AS_41F388401, Traes_1AL_6FAE29AD8, Traes_4DL_B819BDB3C, Traes_3DL_7EC68A472, Traes_4AL_AD81E7D4B, Traes_1AS_1A2A6C4FB1, Traes_1AL_5DDBD6138, TRAES3BF054900080CFD_g, Traes_6AS_991B780D1, Traes_2DL_E5836C740, Traes_1BL_CC812D7C7, Traes_2AL_6DD8C60DB, Traes_5BS_B50671EE7, Traes_2AL_6210FA093, Traes_5DS_0357783F4, Traes_4AS_8E7D137781, Traes_4BL_BE2FDB2CD,
Traes_5BL_4A0ECE82F, Traes_7AS_63EDF80FB, Traes_5BL_3DB4642B2, TRAES3BF082400050CFD_g, Traes_2DL_263822AF4, Traes_3B_AFE045614, Traes_7AL_96B58B349, TRAES3BF070800020CFD_g, Traes_4BS_96BD83721, TRAES3BF033000050CFD_g, Traes_5BL_87AC60DF9, TRAES3BF009500090CFD_g, Traes_2BS_434563027, Traes_6AL_56964CC95, Traes_4AL_C038F5B80, Traes_1AL_00DE5195E, Traes_4DL_3AA003C9F, TRAES3BF115000030CFD_g, Traes_3DS_B88C2F1AC, Traes_5DL_385138CF0, TRAES3BF099800040CFD_g, Traes_7AS_FC70C2546, Traes_5AL_2C5DAF3E2, Traes_4BS_1DCF82CB7, Traes_4BL_9717C3023,
Traes_3DL_F11A99B04, Traes_5DL_A9EF7BDF8, Traes_2BL_DE41B8E14, Traes_6DL_6C593B3E3, Traes_1DS_D02BC267B, Traes_4DL_9A22B9B6D, Traes_4AS_6C236D93D, Traes_7AL_14A2B5C82, Traes_2AL_C2F7A0744, TRAES3BF069100090CFD_g, Traes_7AS_E0CFEBBBE, Traes_7DL_3547B7B9A, Traes_5BL_BC17E1F6F, TRAES3BF080100120CFD_g, Traes_7DS_84FBAFD3D, TRAES3BF113400100CFD_g, Traes_1DL_94E6490F3, TRAES3BF057600060CFD_g, TRAES3BF098800230CFD_g, Traes_7DL_7C5EAB9C9, Traes_2AS_4AB51ACE2, Traes_7DL_FCA4D310B, Traes_6AS_2C6AEE680, Traes_7BS_2DB53454A, Traes_7AS_CF83EC708,
TRAES3BF113400050CFD_g, Traes_4DL_61A868EDD, Traes_7DS_ABE007226, Traes_5BS_3A28D084B, Traes_7DS_CE6195564, Traes_4BL_73C7B8662, Traes_7DS_88A1B6762, Traes_3AL_38FBBE096, Traes_5DL_A163E89E9, TRAES3BF069300040CFD_g, EPlTAEG00000005719, Traes_6BL_BEF129006, Traes_7BS_6BBC62037, Traes_2DL_BF4319E7D, Traes_2BL_FD8F6184B, Traes_2AL_09B4B0602, Traes_4BL_B093E5C43, TRAES3BF279000120CFD_g, Traes_1BS_3A4BE64C7, Traes_7DL_067B618A0, Traes_5DL_96F9EED93, Traes_1AL_19AF54D53, Traes_4BL_AE61A838A, Traes_4BS_39C7CFCD2, TRAES3BF186800030CFD_g,
Traes_4DS_B905327D2, Traes_2BL_D740F091E1, EPlTAEG00000002535, Traes_2AL_C5E72A7C5, Traes_7DL_B9EE7632E, Traes_2AL_04F330EDC, Traes_6AL_25B372525, TRAES3BF040300050CFD_g, Traes_2DS_A6A088AFC, Traes_4BS_BE3874083, TRAES3BF070400030CFD_g, Traes_7DL_2E248FD67, Traes_4AL_DDA45F0401, Traes_4DS_ECCE402A8, Traes_1DL_428D56517, Traes_2BS_1CDFC2FF61, Traes_4BL_C2CC32FC6, TRAES3BF274200010CFD_TG, Traes_4BL_AA2A90D2F, TRAES3BF087200010CFD_g, Traes_5DL_8B653AFEC, Traes_2BS_5A2E83BF6, TRAES3BF060000040CFD_g, Traes_7DS_9881A234E, Traes_2AS_97F57A014,
Traes_2AL_0525A6420, Traes_5DL_D83789EFA, Traes_5BL_1CE9B2BCD, TRAES3BF089400070CFD_g, Traes_2BL_2A9A178A1, Traes_4DS_96D3E25D1, TRAES3BF138600030CFD_g, TRAES3BF090500040CFD_g, Traes_4DL_95271457F, Traes_6AS_F383FD5BC, Traes_5BS_AF63E8E5C, EPlTAEG00000008348, Traes_2AS_F55AA664F, TRAES3BF111700080CFD_g, Traes_2AS_B28B444A4, Traes_1AL_07B3AC9EA, Traes_1BS_B61A9061D, Traes_3B_798C724AC, Traes_4AS_ABC75AC10, Traes_2DL_681F9749E, Traes_7AL_E29F805BB, TRAES3BF069100050CFD_g, Traes_4BL_C75166A06, TRAES3BF052700370CFD_g, TRAES3BF079000010CFD_g,
Traes_5BL_E78CD0979, Traes_4BS_4BA543232, Traes_7DL_37691A994, Traes_7DL_916158863, Traes_5DL_8ABDA5A51, TRAES3BF035300170CFD_g, TRAES3BF049300050CFD_g, Traes_5AS_9C7C92E71, Traes_6AS_C68A3B83A, TRAES3BF114300060CFD_g, Traes_5BL_237791D26, Traes_6AL_4C5935B62, EPlTAEG00000005111, TRAES3BF086600020CFD_g, Traes_1DL_D690BB11B, Traes_6DS_EAB8901AD, Traes_2AL_E3BA2ABE8, Traes_4DS_835BD1C12, Traes_6AS_C06FBD883, Traes_2AS_4E6023A41, TRAES3BF043700090CFD_g, Traes_1AL_86739A2DD, Traes_1BL_DDD04E7BC, Traes_4BS_A1EB3B55C, Traes_6AS_0550F5054,
Traes_5DL_BFB1E5328, Traes_6AL_ACAF63E5F, TRAES3BF060900020CFD_g, Traes_1BS_BBFE06332, TRAES3BF138500010CFD_g, Traes_4AS_8F7EA01381, Traes_7AL_E13883166, TRAES3BF040700030CFD_g, Traes_5BL_8054CBDB6, Traes_3B_DB5D7AA5B1, Traes_5DS_A6AE32DCD, Traes_5BL_1D39417A2, TRAES3BF013000100CFD_g, Traes_1BL_C8ED70412, Traes_4AL_7CC1A63D3, Traes_1DL_48CC7D8E0, Traes_3B_43C9E062E, Traes_7DS_430DB75AC, EPlTAEG00000008433, Traes_2BS_C0AED9734, TRAES3BF017100050CFD_g, Traes_4DL_599F12E56, Traes_4DL_32E63D925, Traes_1BL_0F3EC32CD, Traes_7BL_DB63BE351,
Traes_3DS_BB1554F30, Traes_1DS_7925FE276, Traes_2BL_E4D78CECE, Traes_4DL_CE632E81D, Traes_6DL_2D6FA4E95, Traes_6AS_88F0CBEC0, Traes_7DL_1165568DA, Traes_2BL_94872CC98, Traes_1AL_C6CACDF78, Traes_4AL_B587AADD1, Traes_2DL_912473A86, TRAES3BF096700060CFD_g, EPlTAEG00000001436, Traes_6AS_AA3E6A77A, Traes_5DL_2548F67F5, Traes_2AS_EEADD06D6, Traes_5DS_A3DAD76D5, TRAES3BF026600030CFD_g, TRAES3BF171700110CFD_g, Traes_2AL_EF05D6EF1, TRAES3BF049800010CFD_g, Traes_1DL_58267DB18, Traes_6AS_F5E93A4C1, Traes_6DL_3ED4C3974, Traes_2BL_6C8FFBC67,
Traes_1DS_08CFF7DB4, Traes_6AS_490BEC276, Traes_7BL_97ADB0D8A, EPlTAEG00000008781, Traes_6DL_5EB76ED40, Traes_5BL_0B25555CB, Traes_2DL_2EEFA1640, Traes_5DL_B29C9023B, TRAES3BF010400440CFD_g, Traes_6AS_083DAD616, Traes_5DL_C6C077BB9, TRAES3BF030500020CFD_g, Traes_1AL_8A3703A44, Traes_5DL_84C86F76D, Traes_1BS_E9A9CB13C, Traes_1AL_32CCF4E72, Traes_2BL_046FEFBA8, Traes_2AL_A788B2364, Traes_7AS_300D88FD5, TRAES3BF080500090CFD_g, Traes_2BS_0D569FC2A, TRAES3BF133900010CFD_g, Traes_6AL_D11B1B132, Traes_4BS_674C570B5, TRAES3BF012000020CFD_g,
Traes_6AS_FF978F899, TRAES3BF064700040CFD_g, Traes_4BS_26DE06685, TRAES3BF035400080CFD_g, Traes_5DL_EEF38A7E4, Traes_2DS_3BA30684F, TRAES3BF156000010CFD_g, TRAES3BF053500120CFD_g, Traes_5BS_B8E210DE3, Traes_1DS_2A6443F45, Traes_5AL_57AC18504, Traes_5BL_0E86495BC, Traes_6AS_C07B583F2, TRAES3BF039600010CFD_g, Traes_2BL_4BCDE1D48, Traes_6AS_621A7A571, Traes_7DS_3393E37FF, Traes_5BS_8BB7F57ED, Traes_1BL_D0A6FB240, Traes_1BS_83B054EC2, Traes_4AL_01FBB334C, Traes_2BS_61A4BB28A, Traes_2DL_281A19C6F, Traes_2AS_7538F498F1, Traes_5BL_FB5052CEC2,
Traes_2DL_CA10E09CD, Traes_5DL_1C408ED3D, Traes_7BL_369527295, Traes_4BS_39CA9A1D1, Traes_4DS_F2C36025E, Traes_6DS_3A1EA267A, Traes_4AL_AAEC3B435, Traes_2BL_775957C7A, Traes_5BS_A65C636E2, TRAES3BF092000090CFD_g, Traes_5BS_CB4AE11A5, Traes_2BL_A29A926F3, TRAES3BF041000120CFD_g, Traes_2BL_33F40653B, TRAES3BF051700010CFD_g, Traes_2DL_187F80D20, Traes_7BS_ED1012B35, Traes_6AL_2E1CB2A66, Traes_7DL_2F52DA66F, TRAES3BF075800150CFD_g, Traes_2AS_8623E1AB9, Traes_2AS_B2C72994E, Traes_4DL_CC65B5F2C, Traes_6DL_AB32F48EF, Traes_5BL_3B6316F36,
TRAES3BF093600020CFD_TG, Traes_5BL_973644818, Traes_4AL_017DF1937, Traes_6AS_760F5B9E1, Traes_7AS_1D7969D3E, Traes_6DL_126357B0A, Traes_2BS_7AB0ECE23, EPlTAEG00000002258, EPlTAEG00000001010, Traes_7DL_57C54F1BB, Traes_2AL_F1B7B5E4A, TRAES3BF277500030CFD_g, TRAES3BF117900030CFD_g, TRAES3BF044500040CFD_g, Traes_6DL_A7CFB4617, TRAES3BF009500020CFD_g, Traes_2BL_70D90E0A31, Traes_2AS_B3DED4CA7, Traes_6AL_8894386AA, Traes_3B_6AC9160EB, Traes_2BS_CF8B74553, Traes_6BL_F89E084AE, Traes_7DS_C6112C4F5, Traes_4BS_CAEB4EC73, Traes_6BL_A95D82BE3,
TRAES3BF103100020CFD_g, Traes_4BL_C4C5A7075, Traes_5BS_2A3494CEF, Traes_6DL_F1BADAEB7, Traes_2AS_C4A07DA1D, Traes_3AS_94B01E9C1, Traes_6DL_17F260139, Traes_4BS_25A1B3A9A, TRAES3BF138600010CFD_g, TRAES3BF065100030CFD_g, Traes_5BL_DA15C88FA, Traes_5BL_986C40092, TRAES3BF077200040CFD_g, Traes_2AS_473FC3A24, Traes_4DS_1CFB686D9, Traes_5DL_15359816B, Traes_2BS_3ADAEBB61, TRAES3BF089000150CFD_g, Traes_5BL_591C2EA40, Traes_6BL_BA1AE49D6, Traes_7DS_95583CEA0, TRAES3BF002300110CFD_g, Traes_4BL_B22D6C50B, TRAES3BF048900140CFD_g, TRAES3BF033000060CFD_g,
Traes_2BL_928B24961, Traes_1DS_41CEFC4AA, Traes_6DL_080D71070, TRAES3BF054200020CFD_g, Traes_2BS_D1734EDF9, Traes_1BS_E42CD83F7, Traes_6DL_2AD1249D8, Traes_4BS_4682CEE15, Traes_1DS_0E91E3E72, Traes_5BL_4DA7DB4B6, Traes_7AS_037120867, Traes_2AS_62FFF598C, Traes_5AL_1642902C3, Traes_5BL_6A1B25FF7, TRAES3BF066700140CFD_g, Traes_6AL_004AFCFE4, Traes_5DL_3A981CEF3, Traes_6DL_5A798493E, Traes_6AL_5FFF73A6E, TRAES3BF057800090CFD_g, Traes_5BS_0F66C6171, TRAES3BF043700060CFD_g, Traes_6DS_7469142ED, Traes_5DL_F86CFD34B, Traes_2BS_4345630271,
TRAES3BF070400020CFD_g, Traes_5BL_3DC0729AB, Traes_6DL_F28CD5554, Traes_2BL_75FBE2E45, Traes_1BL_12E37FACA, Traes_1AL_6EDAE7905, Traes_2DS_8D548B151, Traes_4BL_B9D1E9C99, Traes_4DS_BAC9ECFD3, Traes_1BS_1773DE515, TRAES3BF020100080CFD_g, Traes_2AL_97B92416F, Traes_4BL_14DF11A72, Traes_4BL_F7CF2B1D4, Traes_7DL_CBE55F38C, Traes_3AL_0F225F517, Traes_4DL_D7BB1FA0D, Traes_2DL_335763656, Traes_4DL_19127BBC1, TRAES3BF099900050CFD_g, Traes_1AL_68DD2EA1E, Traes_2DS_CAC18DAA3, Traes_4BL_7A4650881, Traes_4AS_AB1EE500C, Traes_2BS_8D83D7037,
Traes_5DL_F9509DF8F, Traes_4BS_7E022A3E8, Traes_4BL_3791C8582, EPlTAEG00000002598, Traes_1DS_6BA87D1DA, Traes_4AL_FCF613DB7, Traes_5BL_85A7DD088, Traes_2AL_1A343C510, Traes_3AL_58393F531, Traes_3AS_007024113, Traes_1AL_E7144546E, Traes_7BS_409FCD3032, Traes_4DS_FD243828E, Traes_1DL_F651DD820, Traes_7DS_75E5A9194, Traes_1AS_87BBA62F4, Traes_4DS_EF0ED3E00, Traes_7BL_D0D116361, TRAES3BF008500080CFD_g, Traes_5BL_2F6A611D6, Traes_4DS_D5B5996CF, TRAES3BF116200110CFD_g, Traes_7AL_3C8D25CCD, Traes_7BS_615DC62AC, Traes_2AS_D9B22FAE2,
TRAES3BF030100060CFD_g, Traes_2AS_F6F837425, TRAES3BF010700010CFD_g, Traes_5DS_F0F27610C, TRAES3BF086800070CFD_g, Traes_5BS_E5FAD58A8, Traes_1AS_9C7D88AFB, TRAES3BF040500020CFD_g, TRAES3BF035700080CFD_g, TRAES3BF083000090CFD_g, Traes_2DS_7E4AADF01, Traes_4BL_E7D3CCD49, TRAES3BF138500020CFD_g, TRAES3BF061500080CFD_g, Traes_6DS_15BC0DE00, TRAES3BF082300040CFD_g, Traes_7DL_0176A3542, Traes_2AS_72E9B68D2, Traes_4DS_70BB7099D, TRAES3BF058100030CFD_g, Traes_7DS_674C1055E, Traes_7AL_B046DA3CF, Traes_4DL_1A9D268CC, Traes_2DS_A94522E7C, Traes_4BL_CD3D0F2B4,
Traes_2DL_AA319AB9D, Traes_5BL_00AE8C934, Traes_3DL_5AAD5DBE1, Traes_6DS_A8A0A8713, Traes_5DL_7735B6C19, Traes_1AS_604772288, Traes_1BL_D73DA0D19, Traes_6DS_906717384, Traes_2DL_59D2939D1, TRAES3BF072400180CFD_g, Traes_5DL_ABA42F725, Traes_4BL_C5C94B24F, Traes_4BS_2EC09EC61, Traes_4AS_E019A514C, Traes_1AL_0BC22EBC4, Traes_6BL_F8479496D, Traes_6DL_F4F20589A, Traes_2BL_5BBC2B35B, Traes_2AL_77F3E5201, Traes_2BS_90848E1C91, Traes_6AS_EFA364140, Traes_4BS_373BDBA94, Traes_4AL_3B05D8EC6, Traes_6AL_61011E60D, Traes_2BL_BF713EB9C,
Traes_1DS_F6BDFABDF, Traes_4DL_DE6DC06EB, Traes_4DL_9C377A97B, TRAES3BF089500150CFD_g, Traes_7DS_BC006CAB4, Traes_4BL_6260FBCD6, Traes_4BS_C94D97F08, TRAES3BF076800050CFD_g, Traes_2DL_A45C8CE40, Traes_1BL_F6FEB6636, TRAES3BF056400020CFD_g, TRAES3BF156900020CFD_g, Traes_6DS_773E12B84, Traes_5BS_EF1578ADF, TRAES3BF090800030CFD_g, Traes_5DL_1DF8AEAC8, TRAES3BF161200040CFD_g, Traes_6BS_2125E90F3, Traes_6DL_157A2B9FB, Traes_1AL_EAF0E6031, Traes_2BL_07A7E8861, Traes_5BL_90A5165D3, TRAES3BF030800010CFD_g, TRAES3BF060500040CFD_g, Traes_6AL_CD246F894,
TRAES3BF042800040CFD_g, Traes_1BS_E7702D25C, TRAES3BF273500040CFD_g, Traes_2DL_4F7AA077F, Traes_5BS_321AF7B69, Traes_7AS_E974CD901, Traes_2BS_2DF6D06D5, Traes_5DL_C1171E579, Traes_4BL_3ABA3049C, Traes_7BS_5B1CB20FF, Traes_2DS_632399075, Traes_7DL_8DD408E17, Traes_1BS_CD0B11493, Traes_6DL_BAB9FB31A, Traes_1BL_80BC70679, Traes_5BL_AA9CE8468, Traes_1DS_18FA01D4E, Traes_5DL_5C26BBD7C, TRAES3BF040500060CFD_g, TRAES3BF046300180CFD_g, TRAES3BF060400020CFD_g, TRAES3BF091600250CFD_g, TRAES3BF111600280CFD_g, Traes_5BS_EB9178D55, Traes_4AS_FD1BF59C6,
Traes_5BS_5CC0002C2, Traes_6DL_3F7FAE7F9, Traes_2AL_ED7BE6E83, Traes_6AL_96EEAA1AD, TRAES3BF136000060CFD_g, Traes_4BL_12E89CEF4, Traes_1AS_0124778B8, EPlTAEG00000001107, TRAES3BF046300090CFD_g, Traes_4AS_0C71E39B4, Traes_5DS_475C5EE7F, TRAES3BF115600300CFD_g, TRAES3BF024600030CFD_g, Traes_3B_0E4BC60E3, Traes_2DS_5D0D6CE9A, Traes_1AL_650719210, Traes_1AL_D18DFBD73, TRAES3BF139300020CFD_g, Traes_2AL_0A7C96966, Traes_2BS_5C4874CFE, Traes_5BL_AF67BF4C6, TRAES3BF096900050CFD_g, Traes_7DL_CC8F40D83, TRAES3BF057700010CFD_g, Traes_1BS_A1BC9EE55,
Traes_4DS_B8A5D78BD, Traes_6AL_2A1DD517B, Traes_5BL_94E74ECFE, Traes_5DS_D863512AE, Traes_1AL_180B9CF01, Traes_5BL_1FF2CCDFB, Traes_6AS_9DDF8E4CB, Traes_4AS_2598308E2, Traes_2DS_3A7DF6F00, Traes_1BS_DFFD29183, Traes_5DL_A639EA78A, TRAES3BF089600120CFD_g, Traes_2DS_F941031D6, Traes_2DL_4876690C3, TRAES3BF105800080CFD_g, Traes_4DL_12D926DB7, Traes_2BS_CD8508472, Traes_4BS_9D357D2E0, Traes_4AS_BBC136415, Traes_4AL_50F84245B, Traes_4AL_FFDF5CB01, TRAES3BF117500100CFD_g, Traes_6AS_80C96A4E51, Traes_2AS_F7EAB086C, TRAES3BF044000130CFD_g,
Traes_5BS_BD97A829F, Traes_2BL_3A840DB921, Traes_7DL_1C33E7915, Traes_3AS_2769E476D, Traes_7DL_2C4DB3FD2, Traes_4DL_879B096BF, Traes_6AL_23DD0D962, Traes_1DS_77E2F32B0, Traes_1BL_6B21370DA, Traes_3AS_C7CA135E1, Traes_5AL_1FBBE234E, Traes_2BL_311F780CC, TRAES3BF086300010CFD_g, Traes_7DS_01A3143F5, TRAES3BF068600040CFD_g, Traes_2BS_ADCA6EDEF, TRAES3BF032500020CFD_g, TRAES3BF116200100CFD_g, Traes_6AS_99102B19F, Traes_6AS_3E4A387BF, Traes_5BL_AA72FE5C0, Traes_4AS_3927F0241, Traes_2BL_2F1F4D5B8, Traes_5BL_B55C18B26, EPlTAEG00000007188,
Traes_5BL_4942EAA36, TRAES3BF117800060CFD_g, Traes_3AL_1B92246EE, Traes_3B_250DAB3C0, EPlTAEG00000007329, Traes_1AS_A886B2334, Traes_1BS_C1E5BBED1, Traes_1DS_F0DB03FEA1, Traes_2BL_7D8F45AF61, Traes_7DL_5577D38E8, TRAES3BF024700320CFD_g, EPlTAEG00000007152, Traes_1AS_CAED62262, TRAES3BF051700020CFD_g, Traes_6DS_0B368B45D, Traes_7AS_8EFEFAD53, TRAES3BF020100060CFD_g, Traes_4BS_363B081EB, Traes_5DL_DD21FF614, Traes_7AS_CFE4AA5A6, Traes_2BL_6A1CBAB60, Traes_4AS_CEFE8D1B9, Traes_2BS_F4166E3C6, Traes_6DL_DF6A51F6A, Traes_5DL_BDE25A669,
TRAES3BF113400080CFD_g, TRAES3BF057300020CFD_g, Traes_6DS_87E97B55C, Traes_6DS_5DBF48560, Traes_2AS_7CF2E43FC, Traes_2BL_F218041E9, Traes_1AS_48275B0D9, Traes_5DL_90126DC7F, Traes_4BL_6C165957B, Traes_4DS_2CE9E3235, Traes_7AS_FDAB4F643, Traes_5BS_2A1700040, TRAES3BF106000010CFD_TG, Traes_7AS_0F0291904, Traes_6DS_731D6507E, Traes_2AS_60D74A465, Traes_5DL_CE35746F9, Traes_5BL_A2B3C697A, Traes_5BL_7934DE693, Traes_4AS_B48EDA426, Traes_4BS_4E68C8E47, Traes_7DL_94D5F8AFE, Traes_5BS_940DB64ED, Traes_6DL_65FE6E553, Traes_1AL_399FDFAFE,
Traes_2DS_A8E6EA3C3, Traes_4DS_78D5A1655, Traes_3AL_8C846D7FC, Traes_6DS_2F1995526, Traes_4DL_1B0F4214D, Traes_2BS_8B4CB340F, Traes_5BS_CEAB57AA7, TRAES3BF092100070CFD_g, Traes_2AL_91A445609, Traes_5BL_EC8906F89, Traes_5BL_7B8364C8F, Traes_2AL_E75366CDB, TRAES3BF089700020CFD_g, Traes_4BS_B80C7A1FE, Traes_1BL_432BBE427, Traes_4BS_D33A94422, Traes_6AL_96665E11C, Traes_7AL_B87F44A52, Traes_6AL_362F82EAD, Traes_1AS_2DC7C06F6, Traes_4AS_8D7CEBCE0, Traes_4DS_30EA6A44D, Traes_6DL_EEF108310, Traes_4DL_64327035D, Traes_7BS_368E1FE76,
TRAES3BF060600040CFD_g, Traes_5DL_A504D862A, Traes_4BL_DA8EB84A0, Traes_6AL_E219EECF9, Traes_6DL_164671C3E, Traes_2DS_10A67CFD4, EPlTAEG00000008619, TRAES3BF044000060CFD_TG, TRAES3BF044400030CFD_g, Traes_7DL_42BBAEBA5, Traes_6BS_AD9956B94, Traes_4AL_0B707A57D, Traes_5BL_7AA2C52BB, Traes_2AL_ABDE8A1E1, Traes_1BL_A127DF6A9, Traes_1DS_4A07D6090, Traes_7DL_E83413755, Traes_4AS_38D82BF55, Traes_1DS_88F31E77D, Traes_6AL_F41368542, Traes_5DL_D9722CD9B, Traes_4DL_5915FC322, Traes_4DS_BB9D43D20, Traes_6AS_67E068EB5, TRAES3BF156400020CFD_g,
Traes_2AS_AB8F65F31, Traes_6AL_6DB42F289, TRAES3BF090500050CFD_g, Traes_1BS_1D04E554C, Traes_1BL_2B341FF22, Traes_2AS_A0DB105481, Traes_5BL_7F0D3CF82, Traes_2BL_57B48922B, Traes_2BS_B8C06544B, Traes_3B_3CA8F613E, Traes_6DL_ADDAFE535, Traes_7DS_BE9F3B065, Traes_4AL_E059BE2CA, Traes_4BS_CF10E79D3, Traes_6AS_AFF47E71C, Traes_2AS_F15D136CF, Traes_1DL_CD63A9CDD, Traes_7DS_DC560A12D, Traes_7BS_F6F45F868, Traes_2BL_295C2E682, Traes_5DS_D1FCA9D72, Traes_4DL_A2012EA68, Traes_2DS_0CEA664A3, Traes_1BS_FD4687509, TRAES3BF001900070CFD_g,
Traes_2DL_90FD824E7, Traes_1BS_DE489E4B1, Traes_2BL_CBFAB6BD9, Traes_4BS_AEEA8250C, Traes_2AL_2EC22F658, Traes_4BL_2F1CAFF7E, Traes_5BL_FCB1625F3, Traes_1BS_314D40EB2, Traes_3AS_DC97EDFCA, Traes_7BL_7BB97CED1, TRAES3BF099800060CFD_NCG, TRAES3BF028500070CFD_g, TRAES3BF105900010CFD_g, Traes_1BS_6AD3B6E661, TRAES3BF032700160CFD_g, Traes_4DL_77FE002F2, Traes_4BL_27D846909, Traes_5DL_EBFE100B2, Traes_2BL_FFF96039E, Traes_2AL_A33DAFF98, TRAES3BF101100030CFD_g, Traes_7DL_6EA109B8C, Traes_6AL_54C680E88, Traes_7DS_D2B62F2C9, Traes_5AL_5A3B1AC29,
Traes_2DL_80BB9F72E, Traes_5BS_3B409615C, Traes_4AL_795BE6DDA, Traes_4AS_8ABAC399B, TRAES3BF267200050CFD_g, Traes_3AL_819AE2405, Traes_4BL_F85F75B68, Traes_6DL_B9B8DFA34, Traes_2BS_642DC63EC, TRAES3BF046700010CFD_g, Traes_2BS_9DB68FC47, Traes_6DS_D88092670, Traes_1BS_769E35380, TRAES3BF053100010CFD_g, Traes_6AS_7D9BD122A, Traes_5DL_C3D5A5807, Traes_2BL_433D3147C, Traes_3DL_2563FC468, Traes_1BS_8A19C460B, Traes_2BL_1F682B0AD, Traes_4DL_5C635C96A, Traes_5DS_3FCCEBCEB, Traes_2AL_158F8EE88, TRAES3BF279000250CFD_g, Traes_5DL_4BE6BE82E,
Traes_4BL_27330C1B8, TRAES3BF073700130CFD_g, Traes_1AL_816D5E159, Traes_1BS_0B4284C80, Traes_4DL_5CD84D440, Traes_7BL_509350B17, Traes_1BL_30A8D14FE, Traes_7DS_425ED0B6D, Traes_6AS_32287EA71, Traes_5BL_8FD1FB0E1, Traes_4BL_61C703587, Traes_1DL_D1E82A0BF, TRAES3BF110300030CFD_g, TRAES3BF114300130CFD_g, Traes_1AL_EEF9D88DA, Traes_1DL_BB8DFF843, Traes_6AL_F48294CD1, Traes_3B_55B913FD2, Traes_7AL_31F62D142, Traes_2BL_D7F68B61E, Traes_5BL_4AF08A25A, Traes_4AL_8781901D4, TRAES3BF060500150CFD_g, Traes_2AL_3D4F33453, Traes_7AS_1C3E590B9
